Trehalose biosynthesis in Ectothiorhodospira marina

Class: Glycan biosynthesis. Proteins placed by automatic annotation (unreviewed entries).

Other members. Genes: SAMN05444515_105139 (A0A1H7K4V9)
